Organism: Agreia COWG, genome GCF_904528075.1 (Actinomycetota); 9 of 11 orthologous groups of one pathway present.

- Gdh, Glucose 1-dehydrogenase (COG1063; EC 1.1.1.47): AGREI_RS06670 (WP_202566927.1, 391 aa), AGREI_RS14030 (WP_202564457.1, 403 aa)
- Gld, Glucose 1-dehydrogenase (COG2303; EC 1.1.5.9): AGREI_RS16055 (WP_237657040.1, 514 aa)
- GntK, Gluconate kinase (COG3265; EC 2.7.1.12): AGREI_RS14255 (WP_202564589.1, 173 aa)
- GntF, Gluconate kinase (COG1070; EC 2.7.1.12): AGREI_RS03110 (WP_202566076.1, 467 aa)
- Gad, Gluconate dehydratase (COG4948; EC 4.2.1.39): AGREI_RS01770 (WP_202565846.1, 331 aa), AGREI_RS03185 (WP_202566089.1, 369 aa), AGREI_RS15745 (WP_202565349.1, 449 aa)
- CutA, Glyceraldehyde dehydrogenase large chain (COG1529; EC 1.2.99.8): AGREI_RS05020 (WP_202566450.1, 929 aa)
- CutB, Glyceraldehyde dehydrogenase medium chain (COG1319; EC 1.2.99.8): AGREI_RS05025 (WP_202566452.1, 274 aa)
- CutC, Glyceraldehyde dehydrogenase small chain (COG2080; EC 1.2.99.8): AGREI_RS05020 (WP_202566450.1, 929 aa)
- GarK, Glycerate 2-kinase (COG1929; EC 2.7.1.165): AGREI_RS14110 (WP_202564493.1, 371 aa)
Not found in this genome: Gnl (COG3386), GckA (COG2379)

Pathway or system: Non-phosphorylated Entner-Doudoroff pathway.
